XMP biosynthesis via de novo pathway in Pseudoluteimonas lycopersici

Class: Purine metabolism. Proteins placed by automatic annotation (unreviewed entries).

Sub-pathway: XMP from IMP
Step 1 of 1: IMP dehydrogenase (EC 1.1.1.205). Genes: guaB (FNZ56_03020, A0A516V889)
  IMP + NAD(+) + H2O = XMP + NADH + H(+) [RHEA:11708]
